# Mismatch repair - Thalassotalea nanhaiensis
KEGG pathway tnn03430
Organism: Thalassotalea nanhaiensis (Prokaryotes > Bacteria > other Gammaproteobacteria > Thalassotalea)
The steps and any description are KEGG's general ones. This genome's genes are matched to them by orthology.
Only part of this genome's gene assignments is listed here.
Class: Genetic Information Processing > Replication and repair

DNA mismatch repair (MMR) is a highly conserved biological pathway that plays a key role in maintaining genomic stability. MMR corrects DNA mismatches generated during DNA replication, thereby preventing mutations from becoming permanent in dividing cells. MMR also suppresses homologous recombination and was recently shown to play a role in DNA damage signaling. Defects in MMR are associated with genome-wide instability, predisposition to certain types of cancer including HNPCC, resistance to certain chemotherapeutic agents, and abnormalities in meiosis and sterility in mammalian systems. The Escherichia coli MMR pathway has been extensively studied and is well characterized. In E. coli, the mismatch-activated MutS-MutL-ATP complex licenses MutH to incise the nearest unmethylated GATC sequence. UvrD and an exonuclease generate a gap. This gap is filled by pol III and DNA ligase. The GATC sites are then methylated by Dam. Several human MMR proteins have been identified based on their homology to E. coli MMR proteins. These include human homologs of MutS and MutL. Although E. coli MutS and MutL proteins are homodimers, human MutS and MutL homologs are heterodimers. The role of hemimethylated dGATC sites as a signal for strand discrimination is not conserved from E. coli to human. Human MMR is presumed to be nick-directed in vivo, and is thought to discriminate daughter and template strands using a strand-specific nick.

Genes
- sbcB (RI845_08600): exodeoxyribonuclease I [K01141; EC 3.1.11.1]
- dnaE (RI845_11900): DNA polymerase III subunit alpha [K02337; EC 2.7.7.7]
- dnaN (RI845_00010): DNA polymerase III subunit beta [K02338; EC 2.7.7.7]
- holA (RI845_05450): DNA polymerase III subunit delta [K02340; EC 2.7.7.7]
- dnaX (RI845_12885): DNA polymerase III subunit gamma/tau [K02343; EC 2.7.7.7]
- ssb (RI845_03705): single-strand DNA-binding protein [K03111]
- mutS (RI845_04620): DNA mismatch repair protein MutS [K03555]
- mutL (RI845_17955): DNA mismatch repair protein MutL [K03572]
- mutH (RI845_14105): DNA mismatch repair protein MutH [K03573]
- xseA (RI845_04130): exodeoxyribonuclease VII large subunit [K03601; EC 3.1.11.6]
- uvrD (RI845_01915): ATP-dependent DNA helicase UvrD/PcrA/SRS2 [K03657; EC 5.6.2.4]
- recJ (RI845_14745): single-stranded-DNA-specific exonuclease [K07462; EC 3.1.-.-]
